A KEGG organism pathway
Organism: Mycolicibacter minnesotensis (Prokaryotes > Bacteria > Actinomycetota > Mycolicibacter)
The steps and any description are KEGG's general ones. This genome's genes are matched to them by orthology.

## Reactions
* 2-Oxo-3-hydroxy-4-phosphobutanoate <=> O-Phospho-4-hydroxy-L-threonine. O-Phospho-4-hydroxy-L-threonine + 2-Oxoglutarate <=> 2-Oxo-3-hydroxy-4-phosphobutanoate + L-Glutamate (R05085, EC 2.6.1.52). Catalysed by phosphoserine aminotransferase: serC (MMIN_24180).
* Pyridoxine phosphate => Pyridoxal phosphate. Pyridoxine phosphate + Oxygen <=> Hydrogen peroxide + Pyridoxal phosphate (R00278, EC 1.4.3.5). Catalysed by pyridoxamine 5'-phosphate oxidase: pdxH (MMIN_24220), MMIN_33170.
* D-Ribose 5-phosphate + D-Glyceraldehyde 3-phosphate + L-Glutamine => Pyridoxal phosphate. D-Ribose 5-phosphate + D-Glyceraldehyde 3-phosphate + L-Glutamine <=> Pyridoxal phosphate + L-Glutamate + 3 H2O + Orthophosphate (R10089, EC 4.3.3.6). Catalysed by pyridoxal 5'-phosphate synthase pdxS subunit: pdxS (MMIN_00980); pyridoxal 5'-phosphate synthase pdxT subunit: pdxT (MMIN_00960).
* O-Phospho-4-hydroxy-L-threonine => 4-Hydroxy-L-threonine. O-Phospho-4-hydroxy-L-threonine + H2O <=> 4-Hydroxy-L-threonine + Orthophosphate (R05086, EC 4.2.3.1). Catalysed by threonine synthase: thrC (MMIN_28930).
* Pyridoxine <=> Pyridoxal. Pyridoxine + Oxygen <=> Pyridoxal + Hydrogen peroxide (R01711, EC 1.4.3.5). Catalysed by pyridoxamine 5'-phosphate oxidase: pdxH, MMIN_33170.
* Pyridoxamine phosphate => Pyridoxal phosphate. Pyridoxamine phosphate + H2O + Oxygen <=> Pyridoxal phosphate + Ammonia + Hydrogen peroxide (R00277, EC 1.4.3.5). Catalysed by pyridoxamine 5'-phosphate oxidase: pdxH, MMIN_33170.
* Pyridoxamine <=> Pyridoxal. Pyridoxamine + H2O + Oxygen <=> Pyridoxal + Ammonia + Hydrogen peroxide (R01710, EC 1.4.3.5). Catalysed by pyridoxamine 5'-phosphate oxidase: pdxH, MMIN_33170.

This pathway is Vitamin B6 metabolism - Mycolicibacter minnesotensis.
KEGG pathway mmin00750
Class: Metabolism > Metabolism of cofactors and vitamins

## Modules complete in this genome
* Pyridoxal phosphate biosynthesis, R5P + glyceraldehyde-3P + glutamine => pyridoxal-P (M00916)
